# Neptuniibacter sp. QD29_5

Carbohydrate-active enzymes of this genome, by CAZy family (locus or protein name [GenBank protein]).
Taxonomy ID: 3398207
Lineage: cellular organisms; Bacteria; Pseudomonadati; Pseudomonadota; Gammaproteobacteria; Oceanospirillales; Oceanospirillaceae; Neptuniibacter; unclassified Neptuniibacter
Glycoside Hydrolases (GH) in 9 proteins; GlycosylTransferases (GT) in 24 proteins; Carbohydrate Esterases (CE) in 1 proteins; Carbohydrate-Binding Modules (CBM) in 5 proteins

GH3
  ACMXYR_07545 (NagZ) [XOM52178.1]
GH23
  ACMXYR_10315 [XOM49542.1]
  ACMXYR_08520 [XOM49206.1]
  ACMXYR_06015 [XOM51885.1]
  ACMXYR_03140 (MltF) [XOM51340.1]
  ACMXYR_10435 [XOM49564.1]
GH23+CBM50+CBM50+CBM50
  ACMXYR_08825 [XOM49266.1]
GH73
  ACMXYR_13715 (FlgJ) [XOM50183.1]
GH103
  ACMXYR_14285 (MltB) [XOM50290.1]
GT1
  ACMXYR_12655 [XOM49988.1]
GT2
  ACMXYR_01195 [XOM50978.1]
  ACMXYR_04150 [XOM51534.1]
  ACMXYR_02725 [XOM51263.1]
  ACMXYR_01180 (fragment) [XOM50975.1]
GT4
  ACMXYR_04220 [XOM51548.1]
  ACMXYR_01215 [XOM50982.1]
  ACMXYR_04155 [XOM51535.1]
  ACMXYR_06755 [XOM52028.1]
GT9
  ACMXYR_01095 (RfaC) [XOM50958.1]
  ACMXYR_01100 (WaaF) [XOM50959.1]
  ACMXYR_01200 [XOM50979.1]
GT19
  ACMXYR_13940 (LpxB) [XOM50221.1]
GT28
  ACMXYR_03490 (MurG) [XOM51402.1]
GT30
  ACMXYR_01250 (WaaA) [XOM50989.1]
GT32
  ACMXYR_01220 [XOM50983.1]
GT51
  ACMXYR_01420 [XOM51023.1]
  ACMXYR_01970 (MrcB) [XOM51124.1]
GT119
  ACMXYR_03485 (FtsW) [XOM52293.1]
  ACMXYR_14290 (RodA) [XOM52341.1]
GT121
  ACMXYR_01210 [XOM50981.1]
GTnc
  ACMXYR_10665 [XOM49607.1]
  ACMXYR_02330 (PseG) [XOM51185.1]
  ACMXYR_04180 [XOM51540.1]
CE11
  ACMXYR_03520 (LpxC) [XOM51408.1]
CBM50
  ACMXYR_12980 [XOM50045.1]
  ACMXYR_00135 [XOM50773.1]
  ACMXYR_16065 [XOM50630.1]
  ACMXYR_13880 [XOM50210.1]